Aminoacyl-tRNA synthetases in Otariodibacter oris Baika1

Genome GCF_009684715.1 (Gammaproteobacteria); 20 of 26 orthologous groups present.

- AlaS, Alanyl-tRNA synthetase (COG0013; EC 6.1.1.7): A6A10_RS05800 (WP_121121065.1, 874 aa)
  tRNA(Ala) + L-alanine + ATP = L-alanyl-tRNA(Ala) + AMP + diphosphate
- AsnS, Aspartyl/asparaginyl-tRNA synthetase (COG0017; EC 6.1.1.22): A6A10_RS05850 (WP_121121045.1, 467 aa)
  tRNA(Asn) + L-asparagine + ATP = L-asparaginyl-tRNA(Asn) + AMP + diphosphate + H(+)
- ArgS, Arginyl-tRNA synthetase (COG0018; EC 6.1.1.19): A6A10_RS08770 (WP_121123916.1, 575 aa)
  tRNA(Arg) + L-arginine + ATP = L-arginyl-tRNA(Arg) + AMP + diphosphate
- AspS, Aspartyl-tRNA synthetase (COG0173; EC 6.1.1.12): A6A10_RS05640 (WP_121121136.1, 589 aa)
  tRNA(Asp) + L-aspartate + ATP = L-aspartyl-tRNA(Asp) + AMP + diphosphate
- CysS, Cysteinyl-tRNA synthetase (COG0215; EC 6.1.1.16): A6A10_RS03170 (WP_121122057.1, 459 aa)
  tRNA(Cys) + L-cysteine + ATP = L-cysteinyl-tRNA(Cys) + AMP + diphosphate
- GlyS, Glycyl-tRNA synthetase beta subunit (COG0751; EC 6.1.1.14): A6A10_RS08860 (WP_121123951.1, 688 aa)
  tRNA(Gly) + glycine + ATP = glycyl-tRNA(Gly) + AMP + diphosphate
- GlyQ, Glycyl-tRNA synthetase alpha subunit (COG0752; EC 6.1.1.14): A6A10_RS08845 (WP_121123946.1, 302 aa)
  tRNA(Gly) + glycine + ATP = glycyl-tRNA(Gly) + AMP + diphosphate
- HisS, Histidyl-tRNA synthetase (COG0124; EC 6.1.1.21): A6A10_RS06095 (WP_121120950.1, 426 aa)
  tRNA(His) + L-histidine + ATP = L-histidyl-tRNA(His) + AMP + diphosphate + H(+)
- IleS, Isoleucyl-tRNA synthetase (COG0060; EC 6.1.1.5): A6A10_RS01810 (WP_121123250.1, 937 aa)
  tRNA(Ile) + L-isoleucine + ATP = L-isoleucyl-tRNA(Ile) + AMP + diphosphate
- LeuS, Leucyl-tRNA synthetase (COG0495; EC 6.1.1.4): A6A10_RS06385 (WP_121120847.1, 860 aa)
  tRNA(Leu) + L-leucine + ATP = L-leucyl-tRNA(Leu) + AMP + diphosphate
- LysU, Lysyl-tRNA synthetase (class II) (COG1190; EC 6.1.1.6): A6A10_RS04770 (WP_121121451.1, 500 aa)
  tRNA(Lys) + L-lysine + ATP = L-lysyl-tRNA(Lys) + AMP + diphosphate
- MetG, Methionyl-tRNA synthetase (COG0143; EC 6.1.1.10): A6A10_RS07305 (WP_121122568.1, 680 aa)
  tRNA(Met) + L-methionine + ATP = L-methionyl-tRNA(Met) + AMP + diphosphate
- PheS, Phenylalanyl-tRNA synthetase alpha subunit (COG0016; EC 6.1.1.20): A6A10_RS03060 (WP_121122096.1, 327 aa)
  tRNA(Phe) + L-phenylalanine + ATP = L-phenylalanyl-tRNA(Phe) + AMP + diphosphate + H(+)
- PheT, Phenylalanyl-tRNA synthetase beta subunit (COG0072; EC 6.1.1.20): A6A10_RS03065 (WP_121122094.1, 795 aa)
  tRNA(Phe) + L-phenylalanine + ATP = L-phenylalanyl-tRNA(Phe) + AMP + diphosphate + H(+)
- ProS, Prolyl-tRNA synthetase (COG0442; EC 6.1.1.15): A6A10_RS08545 (WP_121123836.1, 571 aa)
  tRNA(Pro) + L-proline + ATP = L-prolyl-tRNA(Pro) + AMP + diphosphate
- SerS, Seryl-tRNA synthetase (COG0172; EC 6.1.1.11): A6A10_RS02675 (WP_121122234.1, 434 aa)
  (1) tRNA(Ser) + L-serine + ATP = L-seryl-tRNA(Ser) + AMP + diphosphate + H(+). (2) tRNA(Sec) + L-serine + ATP = L-seryl-tRNA(Sec) + AMP + diphosphate + H(+)
- TrpS, Tryptophanyl-tRNA synthetase (COG0180; EC 6.1.1.2): A6A10_RS00520 (WP_121122977.1, 342 aa)
  tRNA(Trp) + L-tryptophan + ATP = L-tryptophyl-tRNA(Trp) + AMP + diphosphate + H(+)
- TyrS, Tyrosyl-tRNA synthetase (COG0162; EC 6.1.1.1): A6A10_RS01580 (WP_121124294.1, 397 aa)
  tRNA(Tyr) + L-tyrosine + ATP = L-tyrosyl-tRNA(Tyr) + AMP + diphosphate + H(+)
- ThrS, Threonyl-tRNA synthetase (COG0441; EC 6.1.1.3): A6A10_RS06370 (WP_121120853.1, 643 aa)
  tRNA(Thr) + L-threonine + ATP = L-threonyl-tRNA(Thr) + AMP + diphosphate + H(+)
- ValS, Valyl-tRNA synthetase (COG0525; EC 6.1.1.9): A6A10_RS08090 (WP_121124179.1, 954 aa)
  tRNA(Val) + L-valine + ATP = L-valyl-tRNA(Val) + AMP + diphosphate
Not found in this genome: GatA (COG0154), GatB (COG0064), GatC (COG0721), GRS1 (COG0423), LysS (COG1384), SepRS (COG2024)
